L-serine biosynthesis in Bartonella birtlesii LL-WM9

Class: Amino-acid biosynthesis. Proteins placed by automatic annotation (unreviewed entries).

Sub-pathway: L-serine from 3-phospho-D-glycerate
Step 2 of 3: phosphoserine transaminase (EC 2.6.1.52). Genes: ME7_00215 (J0Q6F7)
  O-phospho-L-serine + 2-oxoglutarate = 3-phosphooxypyruvate + L-glutamate [RHEA:14329]
